Pathway: RNA polymerase - Acidithiobacillus ferrooxidans ATCC 53993
KEGG pathway afe03020
Organism: Acidithiobacillus ferrooxidans ATCC 53993 (Prokaryotes > Bacteria > other Pseudomonadota > Acidithiobacillus)
Genes are placed on KEGG's reference pathway by orthology. The organism may not use every step.
Class: Genetic Information Processing > Transcription

## Genes
  Lferr_0490: DNA-directed RNA polymerase, beta subunit [K03043; EC 2.7.7.6]
  Lferr_0491: DNA-directed RNA polymerase, beta' subunit [K03046; EC 2.7.7.6]
  Lferr_0524: DNA-directed RNA polymerase, alpha subunit [K03040; EC 2.7.7.6]
  Lferr_0718: DNA-directed RNA polymerase, omega subunit [K03060; EC 2.7.7.6]
